Organism: Bos taurus

Inferred computationally, by protein orthology, from the curated human pathway; names of forms and residue numbers follow that pathway's proteins.

Steps, following the curated links (steps without a link are placed after those that make their inputs):

Step 1: Dephosphorylation of TYK2 by PTP1B
Equation: H2O [cytosol] + IFNA/B:IFNAR2:p-JAK1:STAT2:IFNAR1:p-TYK2 [plasma membrane] → Pi [cytosol] + IFNA/B:IFNAR2:p-JAK1:STAT2:IFNAR1:TYK2 [plasma membrane]
Catalysed by: PTPN1 [cytosol], protein tyrosine phosphatase activity (EC 3.1.3.48)
Where:
  IFNA/B:IFNAR2:p-JAK1:STAT2:IFNAR1:p-TYK2 = complex of IFNA/B:IFNAR2:p-JAK1:STAT2, IFNAR1:p-TYK2
  IFNA/B:IFNAR2:p-JAK1:STAT2 = complex of IFNA/B, IFNAR2:p-JAK1:STAT2
  IFNA/B = any of IFNA, Homologues of IFNB1
  IFNA = any of Homologues of IFNA10, Homologues of IFNA2, Homologues of IFNA5, Homologues of IFNA6
  Homologues of IFNA10 = any of LOC783912(24-189), LOC132345931(24-189), LOC523244(24-189), IFNAC (IFNAG)(24-189), LOC618947(24-189)
  Homologues of IFNA2 = any of LOC783912(24-188), LOC132345931(24-188), LOC523244(24-188), IFNAC (IFNAG)(24-188), LOC618947(24-188)
  Homologues of IFNA5 = any of LOC783912(22-189), LOC132345931(22-189), LOC523244(22-189), IFNAC (IFNAG)(22-189), LOC618947(22-189)
  Homologues of IFNA6 = any of LOC783912(21-189), LOC132345931(21-189), LOC523244(21-189), IFNAC (IFNAG)(21-189), LOC618947(21-189)
  Homologues of IFNB1 = any of A0A3Q1LPD3, IFNB1 (LOC112447878)
  IFNAR2:p-JAK1:STAT2 = complex of p-Y-JAK1, IFNAR2-2, STAT2
  p-Y-JAK1: with O4'-phospho-L-tyrosine
  IFNAR1:p-TYK2 = complex of p-Y1054,Y1055-TYK2, IFNAR1
  p-Y1054,Y1055-TYK2: with O4'-phospho-L-tyrosine at 1055, O4'-phospho-L-tyrosine at 1054
  IFNA/B:IFNAR2:p-JAK1:STAT2:IFNAR1:TYK2 = complex of IFNA/B:IFNAR2:p-JAK1:STAT2, IFNAR1:TYK2
  IFNAR1:TYK2 = complex of IFNAR1, TYK2
References, PMID: 11694501
Follows, from another pathway: Activation of JAK kinases
Leads to: step 2

Step 2: Dephosphorylation of JAK1 by SHP1
Equation: H2O [cytosol] + IFNA/B:IFNAR2:p-JAK1:STAT2:IFNAR1:TYK2 [plasma membrane] → Pi [cytosol] + IFNA/B:IFNAR2:JAK1:STAT2:IFNAR1:TYK2 [plasma membrane]
Catalysed by: PTPN6 [cytosol], protein tyrosine phosphatase activity (EC 3.1.3.48)
Where:
  IFNA/B:IFNAR2:JAK1:STAT2:IFNAR1:TYK2 = complex of IFNA/B:IFNAR2:JAK1:STAT2, IFNAR1:TYK2
  IFNA/B:IFNAR2:JAK1:STAT2 = complex of IFNAR2:JAK1:STAT2, IFNA/B
  IFNAR2:JAK1:STAT2 = complex of JAK1, IFNAR2-2, STAT2
References, PMID: 18508557, 8943354

Step 3: UBP43 binds IFNAR2 and prevents JAK1 interaction
Equation: IFNAR2-2 [plasma membrane] + A0A3Q1NIT7 [cytosol] → IFNAR2c:UBP43 [plasma membrane]
Where:
  IFNAR2c:UBP43 = complex of IFNAR2-2, A0A3Q1NIT7
References, PMID: 16710296

Step 4: Dephosphorylation of STAT1 by SHP2
Equation: H2O [cytosol] + IFNA/B:IFNAR2:p-JAK1:STAT2:p-IFNAR1:p-TYK2:p-STAT2:p-STAT1 [plasma membrane] → Pi [cytosol] + IFNA/B:IFNAR2:p-JAK1:STAT2:p-IFNAR1:p-TYK2:p-STAT2:STAT1 [plasma membrane]
Catalysed by: PTPN11 [cytosol], protein tyrosine phosphatase activity (EC 3.1.3.48)
Where:
  IFNA/B:IFNAR2:p-JAK1:STAT2:p-IFNAR1:p-TYK2:p-STAT2:p-STAT1 = complex of IFNA/B, IFNAR2:p-JAK1:STAT2, p-STAT2:p-STAT1:p-IFNAR1:p-TYK2
  p-STAT2:p-STAT1:p-IFNAR1:p-TYK2 = complex of p-Y1054,Y1055-TYK2, phospho-IFNAR1, p-STAT2:p-STAT1
  phospho-IFNAR1: with O4'-phospho-L-tyrosine at 466, O4'-phospho-L-tyrosine at 481
  p-STAT2:p-STAT1 = complex of phospho-STAT2 {O4'-phospho-L-tyrosine at 690}, phospho-STAT1(1-750) {O4'-phospho-L-tyrosine at 701}
  IFNA/B:IFNAR2:p-JAK1:STAT2:p-IFNAR1:p-TYK2:p-STAT2:STAT1 = complex of IFNA/B, IFNAR2:p-JAK1:STAT2, p-STAT2:STAT1:p-IFNAR1:p-TYK2
  p-STAT2:STAT1:p-IFNAR1:p-TYK2 = complex of p-Y1054,Y1055-TYK2, p-STAT2:STAT1, phospho-IFNAR1
  p-STAT2:STAT1 = complex of phospho-STAT2 {O4'-phospho-L-tyrosine at 690}, STAT1-1
References, PMID: 10022928, 18508557

Genes (17): A0A3Q1LPD3, A0A3Q1NIT7, IFNAG, IFNAR1, IFNAR2, JAK1, LOC112447878, LOC132345931, LOC523244, LOC618947, LOC783912, PTPN1, PTPN11, PTPN6, STAT1, STAT2, TYK2

Name of the pathway: Regulation of IFNA/IFNB signaling
Reactome R-BTA-912694; GO: regulation of type I interferon-mediated signaling pathway (GO:0060338)

Part of: Interferon alpha/beta signaling

References, PMID: 16311601, 16710296, 10526574